Pathway: Biosynthesis of siderophore group nonribosomal peptides - Paracoccus suum
KEGG pathway pars01053
Organism: Paracoccus suum (Prokaryotes > Bacteria > Alphaproteobacteria > Paracoccus)
Genes are placed on KEGG's reference pathway by orthology. The organism may not use every step.
Only part of this genome's gene assignments is listed here.
Class: Metabolism > Metabolism of terpenoids and polyketides

Reactions:
- Isochorismate => Salicylate. Isochorismate <=> Salicylate + Pyruvate (R06602, EC 4.2.99.21). Catalysed by isochorismate pyruvate lyase: DRW48_05110.
